GA12 biosynthesis

Organism: Kalanchoe laxiflora
Source: KlaxifloraCyc enzyme list, placed on PMN pathways by enzyme name (computationally predicted pathway/genome database)

Reaction steps:
1. H+ + ent-kaurene + dioxygen + NADPH => H2O + NADP+ + ent-kaurenol (EC 1.14.13.78; 1.14.13.78-RXN)
   enzyme: ent-kaur-16-ene oxidase, encoded by Kalax.0116s0048, Kalax.0116s0049, Kalax.0002s0057, Kalax.0034s0117, Kalax.0868s0018
2. ent-kaurenol + NADPH + H+ + dioxygen => ent-kaurenal + NADP+ + 2 H2O (EC 1.14.13.78; RXN-5242)
   enzyme: ent-kaurenol 19-dehydrogenase, encoded by Kalax.0116s0048, Kalax.0116s0049, Kalax.0002s0057, Kalax.0034s0117, Kalax.0868s0018
3. ent-kaurenal + NADPH + dioxygen => ent-kaur-16-en-19-oate + NADP+ + H2O (EC 1.14.13.78; RXN-7580)
   enzyme: ent-kaurenal 19-hydroxylase, encoded by Kalax.0116s0048, Kalax.0116s0049, Kalax.0002s0057, Kalax.0034s0117, Kalax.0868s0018
4. H+ + ent-kaur-16-en-19-oate + dioxygen + NADPH => ent-7α-hydroxykaur-16-en-19-oate + H2O + NADP+ (EC 1.14.13.79; 1.14.13.79-RXN)
   enzyme: ent-kaurenoate monooxygenase, encoded by Kalax.0036s0016, Kalax.0036s0012, Kalax.0036s0013, Kalax.0036s0015, Kalax.0056s0093, Kalax.0056s0094, Kalax.0056s0097, Kalax.0056s0098, Kalax.0056s0095, Kalax.0596s0019, Kalax.0013s0072
5. ent-7α-hydroxykaur-16-en-19-oate + NADPH + H+ + dioxygen => gibberellin A12-aldehyde + NADP+ + 2 H2O (EC 1.14.13.79; RXN1F-160)
   no enzyme is linked to this step in the database
6. gibberellin A12-aldehyde + NADPH + dioxygen => gibberellin A12 + NADP+ + H2O (EC 1.14.13.79; RXN1F-161)
   enzyme: GA12-aldehyde monooxygenase, encoded by Kalax.0036s0016, Kalax.0036s0012, Kalax.0036s0013, Kalax.0036s0015, Kalax.0056s0093, Kalax.0056s0094, Kalax.0056s0097, Kalax.0056s0098, Kalax.0056s0095, Kalax.0596s0019, Kalax.0013s0072

Genes (16): Kalax.0116s0048, Kalax.0116s0049, Kalax.0002s0057, Kalax.0034s0117, Kalax.0868s0018, Kalax.0036s0016, Kalax.0036s0012, Kalax.0036s0013, Kalax.0036s0015, Kalax.0056s0093, Kalax.0056s0094, Kalax.0056s0097, Kalax.0056s0098, Kalax.0056s0095, Kalax.0596s0019, Kalax.0013s0072

Identifier: PWY-5034
Synonyms: gibberellin A12 biosynthesis
Pathway class: Gibberellin and Gibberellin Precursor Biosynthesis
Part of: superpathway of gibberellin GA12 biosynthesis
Linked pathways: gibberellin A12 -> gibberellin biosynthesis I (non C-3, non C-13 hydroxylation) -> gibberellin biosynthesis II (early C-3 hydroxylation) -> gibberellin biosynthesis III (early C-13 hydroxylation); ent-kaurene -> ent-kaurene biosynthesis I
Evidence in the reference record: experimental
References: PMID 12805613

Summary (from the reference record of this pathway):
General information: The conversion of ent-kaurene into GA12 is the second step in the gibberellin biosynthesis pathway. In higher plants, this process occurs in the endoplasmic reticulum. This conversion requires six oxidation steps performed by two multifunctional enzymes: ent-kaurene oxidase, a membrane-associated cytochrome P450 monooxygenase and ent-kaurenoic acid oxidase another P450. The former catalyzes the sequential oxidation of the C-19 methyl group of ent-kaurene via the alcohol and the aldehyde to the carboxylic acid ent-kaurenoic acid; the latter catalyzes the triple oxidation of ent-kaurenoic acid first on C-7, then on C-6 (this step involves the contraction of ring B from six C atoms to five, thereby transforming the ent-kaurane carbon skeleton to the ent-gibberellane structure) and C-7 again to form GA12. GA12 is a branch point gibberellin in higher plants, further undergoing various oxidations and cyclizations to form the whole spectrum of gibberellins.
